# Nicotinate and nicotinamide metabolism - Marinobacter metalliresistant
KEGG pathway mmee00760
Organism: Marinobacter metalliresistant (Prokaryotes > Bacteria > other Gammaproteobacteria > Marinobacter)
The steps and any description are KEGG's general ones. This genome's genes are matched to them by orthology.
Class: Metabolism > Metabolism of cofactors and vitamins

[NAD biosynthesis, aspartate => quinolinate => NAD (module M00115, complete in this genome)]
1. L-Aspartate => Iminoaspartate. L-Aspartate + Oxygen <=> Iminoaspartate + Hydrogen peroxide (R00481, EC 1.4.3.16). Catalysed by L-aspartate oxidase: nadB (NLK58_18435).
2. Iminoaspartate => Quinolinate. Quinolinate + 2 H2O + Orthophosphate <=> Iminoaspartate + Glycerone phosphate (R04292, EC 2.5.1.72). Catalysed by quinolinate synthase: nadA (NLK58_03860).
3. Quinolinate => Nicotinate D-ribonucleotide. Nicotinate D-ribonucleotide + Diphosphate + CO2 <=> Quinolinate + 5-Phospho-alpha-D-ribose 1-diphosphate (R03348, EC 2.4.2.19). Catalysed by nicotinate-nucleotide pyrophosphorylase (carboxylating): nadC (NLK58_00320).
4. Nicotinate D-ribonucleotide <=> Deamino-NAD+. ATP + Nicotinate D-ribonucleotide <=> Diphosphate + Deamino-NAD+ (R03005, EC 2.7.7.18). Catalysed by nicotinate-nucleotide adenylyltransferase: nadD (NLK58_17890).
5. Deamino-NAD+ => NAD+. ATP + Deamino-NAD+ + L-Glutamine + H2O <=> AMP + Diphosphate + NAD+ + L-Glutamate (R00257, EC 6.3.5.1). Catalysed by NAD+ synthase (glutamine-hydrolysing): NLK58_17500.

[Further reactions]
- Maleic acid <=> Fumarate (R01087, EC 5.2.1.1). Catalysed by maleate isomerase: NLK58_19475.
- Succinate semialdehyde => Succinate. Succinate semialdehyde + NAD+ + H2O <=> Succinate + NADH + H+ (R00713, EC 1.2.1.16). Catalysed by succinate-semialdehyde dehydrogenase / glutarate-semialdehyde dehydrogenase: NLK58_01955, NLK58_11640.
- Succinate semialdehyde => Succinate. Succinate semialdehyde + NADP+ + H2O <=> Succinate + NADPH + H+ (R00714, EC 1.2.1.16, 1.2.1.79). Catalysed by succinate-semialdehyde dehydrogenase / glutarate-semialdehyde dehydrogenase: NLK58_01955, NLK58_11640.
- Nicotinate D-ribonucleotide => Nicotinate D-ribonucleoside. Nicotinate D-ribonucleotide + H2O <=> Nicotinate D-ribonucleoside + Orthophosphate (R03346, EC 3.1.3.5). Catalysed by 5'/3'-nucleotidase: surE (NLK58_00190).
- Deamino-NAD+ => Nicotinate D-ribonucleotide. Deamino-NAD+ + H2O <=> AMP + Nicotinate D-ribonucleotide (R03004, EC 3.6.1.22, 3.6.1.9). Catalysed by NAD+ diphosphatase: nudC (NLK58_18575); nucleoside triphosphate diphosphatase: mazG (NLK58_18525).
- NAD+ => Nicotinamide D-ribonucleotide. NAD+ + H2O <=> AMP + Nicotinamide D-ribonucleotide (R00103, EC 3.6.1.22, 3.6.1.9). Catalysed by NAD+ diphosphatase: nudC; nucleoside triphosphate diphosphatase: mazG.
- Nicotinamide D-ribonucleotide <=> NAD+. ATP + Nicotinamide D-ribonucleotide <=> Diphosphate + NAD+ (R00137, EC 2.7.7.18). Catalysed by nicotinate-nucleotide adenylyltransferase: nadD.
- NAD+ => NADP+. ATP + NAD+ <=> ADP + NADP+ (R00104, EC 2.7.1.23). Catalysed by NAD+ kinase: NLK58_19630.
- NAD+ <=> NADP+. NADPH + NAD+ <=> NADP+ + NADH (R00112, EC 1.6.1.1). Catalysed by NAD(P) transhydrogenase: sthA (NLK58_05000).
- NAD+ => Nicotinamide. NAD+ + Histone N6-acetyl-L-lysine + H2O <=> Nicotinamide + Histone-L-lysine + O-Acetyl-ADP-ribose + H+ (R10633, EC 2.3.1.286). Catalysed by NAD-dependent protein deacetylase/lipoamidase: NLK58_07085.
- NAD+ => Nicotinamide. NAD+ + Protein N6-acetyl-L-lysine + H2O <=> Nicotinamide + Protein lysine + O-Acetyl-ADP-ribose + H+ (R10634, EC 2.3.1.286). Catalysed by NAD-dependent protein deacetylase/lipoamidase: NLK58_07085.
- NAD+ <=> NADP+. NADPH + NAD+ + H+ <=> NADP+ + NADH + H+ (R13176, EC 7.1.1.1). Catalysed by proton-translocating NAD(P)+ transhydrogenase subunit alpha: NLK58_13760; proton-translocating NAD(P)+ transhydrogenase subunit beta: pntB (NLK58_13755).
- Nicotinamide D-ribonucleotide => Nicotinate D-ribonucleotide. Nicotinamide D-ribonucleotide + H2O <=> Nicotinate D-ribonucleotide + Ammonia (R02322, EC 3.5.1.42). Catalysed by nicotinamide-nucleotide amidase: NLK58_19565.
- Nicotinamide D-ribonucleotide => Nicotinamide-beta-riboside. Nicotinamide D-ribonucleotide + H2O <=> Nicotinamide-beta-riboside + Orthophosphate (R02323, EC 3.1.3.5). Catalysed by 5'/3'-nucleotidase: surE.

[Modules complete in this genome]
- NAD biosynthesis, aspartate => quinolinate => NAD (M00115)
